Organism: Candidatus Fokinia solitaria, genome GCF_003072485.1 (Alphaproteobacteria); 1 of 23 orthologous groups of one pathway present.

- AroK, Shikimate kinase (COG0703; EC 2.7.1.71): Fsol_RS00675 (WP_108672988.1, 200 aa)
Not found in this genome: AroGA (COG2876), AroG1 (COG0722), AroG2 (COG3200), AroB (COG0337), AroD (COG0710), AroQ (COG0757), AroE (COG0169), AroK2 (COG1685), AroA (COG0128), AroC (COG0082), PheA (COG1605), AroH (COG4401), PheA2 (COG0077), TyrA (COG0287), TrpE (COG0147), PabA (COG0512), TrpD (COG0547), TrpF (COG0135), TrpC (COG0134), TrpA (COG0159), TrpB (COG0133), TrpB2 (COG1350)

Pathway or system: Aromatic amino acid biosynthesis.
